EMBL GEMs Acinetobacter towneri DSM 14962 CIP 107472: Aromatic Compounds Degradation, B Ketoadipate pathway
Organism: Acinetobacter towneri DSM 14962 CIP 107472
7 reactions and 10 genes.
The model file names no subsystems; reactions are grouped by the subsystem or pathway that their identifiers have in BiGG, VMH, KEGG or MetaCyc, so a group may be only a fragment of its pathway.

reaction | equation | compartment | EC | gene rule | PMID
Benzoate 1,2-dioxygenase | H+ + NADH + O2 + Benzoate => NAD+ + Cis-1,2-Dihydroxycyclohexa-3,5-diene-1-carboxylate | cytosol | 1.14.12.10 | (WP_004973523.1 and WP_004973525.1) or (WP_004973523.1 and WP_004973525.1 and WP_004973526.1) | -
1,2-dihydrodihydroxybenzoate dehydrogenase | NAD+ + Cis-1,2-Dihydroxycyclohexa-3,5-diene-1-carboxylate => CO2 + NADH + Catechol | cytosol | 1.3.1.25 | benD | -
Catechol 1,2-dioxygenase; | O2 + Catechol => 2 H+ + Cis,cis-Muconate | cytosol | 1.13.11.1 | catA | -
Muconate cycloisomerase | H+ + Cis,cis-Muconate <=> Mucolactone | cytosol | 5.5.1.1 | J4G44_RS08895 | -
Mucolactone isomerase | Mucolactone <=> 5-Oxo-4,5-dihydrofuran-2-acetate | cytosol | 5.3.3.4 | WP_004973530.1 | -
3-oxoadipate enol-lactone hydrolase | H2O + 5-Oxo-4,5-dihydrofuran-2-acetate => H+ + 3-Oxoadipate | cytosol | 3.1.1.24 | WP_004973509.1 | -
3-oxoadipate CoA-transferase | Succinyl-CoA + 3-Oxoadipate => 3-Oxoadipyl-CoA + Succinate | cytosol | 2.8.3.6 | WP_004973516.1 and WP_004973517.1 | -